Pathway: RNA polymerase - Pedobacter gandavensis
KEGG pathway pgj03020
Organism: Pedobacter gandavensis (Prokaryotes > Bacteria > Bacteroidota > Pedobacter)
Genes are placed on KEGG's reference pathway by orthology. The organism may not use every step.
Class: Genetic Information Processing > Transcription

Genes:
* rpoB (QG516_18410): DNA-directed RNA polymerase subunit beta [K03043; EC 2.7.7.6]
* rpoC (QG516_18415): DNA-directed RNA polymerase subunit beta' [K03046; EC 2.7.7.6]
* QG516_17625: DNA-directed RNA polymerase subunit alpha [K03040; EC 2.7.7.6]
